Reactions with no subsystem in Psychrobacter cryohalolentis (strain K5) (part 4 of 5)
Subsystem of Path2Models BMID000000141879, a genome-scale metabolic model of Psychrobacter cryohalolentis (strain K5). It holds 655 reactions and 397 genes.

398. MNXR61809_i, EC 3.4.24.57
   H2O + a O-sialoglycoprotein ⇌ a peptide  (intracellular)
   Genes: MetaCyc_GHE9_241_MONOMER

399. MNXR61744_i, EC 3.4.11.18
   H2O + a protein with N-terminal methionine ⇌ L-methionine zwitterion + a peptide  (intracellular)
   Genes: MetaCyc_GHE9_457_MONOMER

400. MNXR63596_i, EC 1.8.4.11
   thioredoxin + a protein-L-methionine-(S)-S-oxide ⇌ thioredoxin disulfide + H2O + L-methionine zwitterion  (intracellular)
   Genes: MetaCyc_GHE9_717_MONOMER or MetaCyc_GHE9_1118_MONOMER or MetaCyc_GHE9_1457_MONOMER or MetaCyc_GHE9_2287_MONOMER

401. MNXR24120_i, EC 2.4.99.17
   2 H(+) + an epoxyqueuosine34 in tRNA + adenine + L-methionine zwitterion ⇌ a 7-aminomethyl-7-deazaguanosine34 in tRNA + S-adenosyl-L-methionine  (intracellular)
   Genes: MetaCyc_GHE9_1596_MONOMER

402. MNXR63854_i, EC 2.4.2.29
   7-ammoniomethyl-7-deazaguanine + a guanine34 in tRNA ⇌ a 7-aminomethyl-7-deazaguanosine34 in tRNA + guanine  (intracellular)
   Genes: MetaCyc_GHE9_1738_MONOMER

403. MNXR24172_i, EC 3.2.2.1
   H2O + guanosine ⇌ aldehydo-D-ribose + guanine  (intracellular)

404. MNXR5507_i, EC 3.2.2.-
   H2O + cytidine ⇌ aldehydo-D-ribose + cytosine  (intracellular)

405. MNXR20082_i, EC 3.2.2.7
   H2O + adenosine ⇌ adenine + aldehydo-D-ribose  (intracellular)

406. MNXR22786_i
   H(+) + ribose-1-arsenate + dihydrolipoate ⇌ lipoate + aldehydo-D-ribose + arsenite(1-)  (intracellular)
   Genes: MetaCyc_GHE9_1496_MONOMER

407. MNXR6175_i, EC 3.2.2.3
   H2O + uridine ⇌ uracil + aldehydo-D-ribose  (intracellular)

408. MNXR24255_i
   beta-D-ribose ⇌ aldehydo-D-ribose  (intracellular)

409. MNXR24137_i, EC 3.2.2.27
   uracil + an AP(apurinic or apyrimidinic) site created by glycosylic bond cleavage ⇌ a DNA with uracil  (intracellular)
   Genes: MetaCyc_GHE9_1711_MONOMER

410. MNXR62085_i, EC 2.4.2.29
   H(+) + queuine + a guanine34 in tRNA ⇌ guanine + queuosine at position 34 of a tRNA  (intracellular)
   Genes: MetaCyc_GHE9_1738_MONOMER

411. MNXR49556_i
   an epoxyqueuosine34 in tRNA ⇌ queuosine at position 34 of a tRNA  (intracellular)
   Genes: MetaCyc_GHE9_536_MONOMER

412. MNXR24277_i
   S-adenosyl-L-homocysteine + a methylated ribosomal protein L11 ⇌ S-adenosyl-L-methionine + a non-methylated ribosomal protein L11  (intracellular)
   Genes: MetaCyc_GHE9_1683_MONOMER

413. MNXR57397_i, EC 2.1.1.187
   H(+) + N1-methylguanine745 in 23S rRNA + S-adenosyl-L-homocysteine ⇌ guanine745 in 23S rRNA + S-adenosyl-L-methionine  (intracellular)
   Genes: MetaCyc_GHE9_2424_MONOMER

414. MNXR57541_i, EC 2.1.1.221
   H(+) + S-adenosyl-L-homocysteine + N1-methylguanine9 in tRNA ⇌ guanine9 in tRNA + S-adenosyl-L-methionine  (intracellular)
   Genes: MetaCyc_GHE9_2369_MONOMER

415. MNXR57540_i, EC 2.1.1.228
   H(+) + S-adenosyl-L-homocysteine + N1-methylguanine37 in tRNA ⇌ guanine37 in tRNA + S-adenosyl-L-methionine  (intracellular)
   Genes: MetaCyc_GHE9_2369_MONOMER

416. R02961, EC 2.1.1.72
   H(+) + DNA-6-Methyl-Amino-Purines + S-adenosyl-L-homocysteine ⇌ DNA-Adenines + S-adenosyl-L-methionine  (intracellular)
   Genes: MetaCyc_GHE9_1671_MONOMER

417. MNXR24116_i
   H(+) + S-adenosyl-L-homocysteine + a [protein]-N5-methyl-L-glutamine ⇌ S-adenosyl-L-methionine + a [protein]-L-glutamine  (intracellular)
   Genes: MetaCyc_GHE9_1187_MONOMER

418. S-adenosyl-L-methionine:tRNA 5-methylaminomethyl-2-thiouridine methyltransferase, EC 2.1.1.61
   H(+) + S-adenosyl-L-homocysteine + tRNA containing 5-methylaminomethyl-2-thiouridylate ⇌ S-adenosyl-L-methionine + a tRNA containing 5-aminomethyl-2-thiouridine  (intracellular)
   Genes: MetaCyc_GHE9_1178_MONOMER

419. 2'-Deoxyribonucleoside diphosphate:oxidized-thioredoxin 2'-oxidoreductase, EC 1.17.4.1
   thioredoxin + ribonucleoside diphosphate ⇌ thioredoxin disulfide + H2O + 2'-deoxyribonucleoside diphosphate  (intracellular)
   Genes: MetaCyc_GHE9_1147_MONOMER or MetaCyc_GHE9_1152_MONOMER

420. MNXR64198_i
   thioredoxin ⇌ thioredoxin disulfide + 2 e(-)  (intracellular)

421. MNXR61783_i, EC 3.4.21.83, 3.4.24.16, 3.4.24.70
   oligopeptide ⇌ a peptide  (intracellular)
   Genes: MetaCyc_GHE9_86_MONOMER or MetaCyc_GHE9_1214_MONOMER

422. MNXR61801_i, EC 3.4.23.43
   a cleaved type IV prepillin + a peptide ⇌ a type IV prepillin  (intracellular)
   Genes: MetaCyc_GHE9_67_MONOMER

423. MNXR61739_i, EC 3.4.11.1, 3.4.11.14, 3.4.11.16, 3.4.11.9, 3.4.16.5, 3.4.17.1, 3.4.17.18, 3.4.17.19
   H2O + a peptide ⇌ an L-amino acid + a peptide  (intracellular)
   Genes: MetaCyc_GHE9_51_MONOMER

424. MNXR61958_i, EC 2.3.2.2
   5-L-glutamyl amino acid + a peptide ⇌ a (5-L-glutamyl)-L-peptide + an L-amino acid  (intracellular)
   Genes: MetaCyc_GHE9_1251_MONOMER

425. MNXR61807_i, EC 3.4.24.-, 3.4.24.55, 3.4.24.76, 3.4.24.77
   H2O + protein polypeptide chain ⇌ a peptide  (intracellular)
   Genes: MetaCyc_GHE9_1214_MONOMER

426. MNXR61786_i, EC 3.4.21.89
   H2O + a peptide with a leader sequence ⇌ a leader sequence + a peptide  (intracellular)
   Genes: MetaCyc_GHE9_376_MONOMER

427. ATP:protein phosphotransferase, EC 2.7.1.13, 2.7.11.1, 2.7.11.10, 2.7.11.11, 2.7.11.12, 2.7.11.13, 2.7.11.17, 2.7.11.21, 2.7.11.22, 2.7.11.24, 2.7.11.25, 2.7.11.30, 2.7.11.8, 2.7.11.9, 2.7.12.1, 2.7.12.2
   ATP + protein polypeptide chain ⇌ a phosphoprotein + ADP  (intracellular)
   Genes: MetaCyc_GHE9_1352_MONOMER or MetaCyc_GHE9_1754_MONOMER or MetaCyc_GHE9_2501_MONOMER

428. L-Leucyl-tRNA:protein leucyltransferase, EC 2.3.2.6
   Leu-tRNA(Leu) + protein polypeptide chain ⇌ L-leucyl-protein + polynucleotide  (intracellular)
   Genes: MetaCyc_GHE9_443_MONOMER

429. MNXR63935_i, EC 2.5.1.75
   Dimethylallyl diphosphate + polynucleotide ⇌ diphosphate(3-) + a tRNA containing N6-dimethylallyladenosine  (intracellular)
   Genes: MetaCyc_GHE9_1525_MONOMER

430. MNXR62071_i, EC 2.7.7.19
   ATP + messenger RNA ⇌ diphosphate(3-) + messenger RNA  (intracellular)
   Genes: MetaCyc_GHE9_126_MONOMER or MetaCyc_GHE9_1026_MONOMER

431. diphosphate phosphohydrolase, EC 3.6.1.1
   H(+) + 2 phosphate ⇌ diphosphate(3-) + H2O  (intracellular)
   Genes: MetaCyc_GHE9_1113_MONOMER

432. MNXR63715_i, EC 2.5.1.39
   4-hydroxybenzoate + all-trans-Heptaprenyl diphosphate ⇌ diphosphate(3-) + 3-heptaprenyl-4-hydroxybenzoate  (intracellular)
   Genes: MetaCyc_GHE9_2022_MONOMER

433. MNXR56197_i, EC 2.5.1.39
   H(+) + diphosphate(3-) + 3-decaprenyl-4-hydroxybenzoate ⇌ 4-hydroxybenzoate + all-trans-decaprenyl diphosphate  (intracellular)
   Genes: MetaCyc_GHE9_2022_MONOMER

434. MNXR21421_i, EC 2.5.1.39
   4-hydroxybenzoate + a polyisoprenyl diphosphate ⇌ diphosphate(3-) + a 4-hydroxy-3-polyprenylbenzoate  (intracellular)
   Genes: MetaCyc_GHE9_2022_MONOMER

435. GTP:GTP guanylyltransferase, EC 2.7.7.65
   2 diphosphate(3-) + c-di-GMP(2-) ⇌ 2 GTP  (intracellular)
   Genes: MetaCyc_GHE9_1482_MONOMER or MetaCyc_GHE9_1989_MONOMER or MetaCyc_GHE9_2014_MONOMER

436. MNXR63945_i, EC 3.1.7.2
   H(+) + diphosphate(3-) + GTP ⇌ H(+) + guanosine 3'-diphosphate 5'-triphosphate + H2O  (intracellular)
   Genes: MetaCyc_GHE9_388_MONOMER

437. MNXR22341_i, EC 6.2.1.3
   diphosphate(3-) + AMP + 3-[(3aS,4S,7aS)-7a-methyl-1,5-dioxo-octahydro-1H-inden-4-yl]propanoyl-CoA ⇌ CoA + ATP + 9,17-dioxo-1,2,3,4,10,19-hexanorandrostan-5-oate  (intracellular)

438. MNXR14612_i, EC 2.7.7.48, 2.7.7.6
   diphosphate(3-) + RNA ⇌ RNA + ribonucleoside triphosphate  (intracellular)
   Genes: MetaCyc_GHE9_526_MONOMER or MetaCyc_GHE9_2219_MONOMER or MetaCyc_GHE9_2220_MONOMER

439. MNXR61660_i, EC 3.1.27.1, 3.1.27.5
   RNA + H2O ⇌ a 3' phosphooligonucleotide + nucleoside 3'-phosphate  (intracellular)
   Genes: MetaCyc_GHE9_292_MONOMER or MetaCyc_GHE9_499_MONOMER or MetaCyc_GHE9_1907_MONOMER

440. MNXR17217_i, EC 2.7.7.56, 2.7.7.8
   RNA + ribonucleoside diphosphate ⇌ RNA + phosphate  (intracellular)
   Genes: MetaCyc_GHE9_2197_MONOMER or MetaCyc_GHE9_82_MONOMER

441. ATP:nucleoside-diphosphate phosphotransferase, EC 2.7.4.6
   H(+) + ATP + ribonucleoside diphosphate ⇌ ribonucleoside triphosphate + ADP  (intracellular)
   Genes: MetaCyc_GHE9_671_MONOMER

442. MNXR36946_i, EC 3.6.1.19
   H2O + ribonucleoside triphosphate ⇌ H(+) + diphosphate(3-) + a nucleoside monophosphate  (intracellular)
   Genes: MetaCyc_GHE9_124_MONOMER

443. 5'-ribonucleotide phosphohydrolase, EC 3.1.3.31, 3.1.3.5
   H2O + a nucleoside monophosphate ⇌ ribonucleoside + phosphate  (intracellular)
   Genes: MetaCyc_GHE9_2301_MONOMER

444. MNXR36848_i, EC 3.1.13.1
   a nucleoside monophosphate ⇌ RNase II degradation substrate mRNA  (intracellular)
   Genes: MetaCyc_GHE9_292_MONOMER or MetaCyc_GHE9_499_MONOMER or MetaCyc_GHE9_1907_MONOMER or MetaCyc_GHE9_2482_MONOMER

445. MNXR37998_i, EC 3.1.13.1
   a tRNA precursor with a 5' extension and a long 3' trailer ⇌ a tRNA precursor with a 5' extension and a short 3' extension + a nucleoside monophosphate  (intracellular)
   Genes: MetaCyc_GHE9_292_MONOMER or MetaCyc_GHE9_499_MONOMER or MetaCyc_GHE9_1907_MONOMER or MetaCyc_GHE9_2482_MONOMER

446. MNXR24313_i, EC 3.1.26.12
   a polycistronic tRNA precursor ⇌ a tRNA precursor with a 5' extension and a short 3' extension + a polycistronic tRNA precursor  (intracellular)
   Genes: MetaCyc_GHE9_292_MONOMER or MetaCyc_GHE9_499_MONOMER or MetaCyc_GHE9_1907_MONOMER

447. MNXR19665_i, EC 3.1.26.5
   a tRNA precursor with a 5' extension and a short 3' extension ⇌ a single-stranded RNA + a tRNA precursor with a short 3' extension  (intracellular)
   Genes: MetaCyc_GHE9_1_MONOMER or MetaCyc_GHE9_292_MONOMER or MetaCyc_GHE9_499_MONOMER or MetaCyc_GHE9_1907_MONOMER

448. MNXR24321_i, EC 3.1.26.12
   RNase E mRNA processing substrate ⇌ RNase E processing product mRNA + a single-stranded RNA  (intracellular)
   Genes: MetaCyc_GHE9_292_MONOMER or MetaCyc_GHE9_499_MONOMER or MetaCyc_GHE9_1907_MONOMER

449. MNXR19661_i, EC 3.1.26.12
   RNase E degradation substrate mRNA ⇌ a single-stranded RNA  (intracellular)
   Genes: MetaCyc_GHE9_292_MONOMER or MetaCyc_GHE9_499_MONOMER or MetaCyc_GHE9_1907_MONOMER

450. MNXR24322_i, EC 3.1.26.12
   5S rRNA + 2 a single-stranded RNA ⇌ 9S rRNA  (intracellular)
   Genes: MetaCyc_GHE9_292_MONOMER or MetaCyc_GHE9_499_MONOMER or MetaCyc_GHE9_1907_MONOMER

451. MNXR24308_i, EC 3.1.26.5
   a tRNA precursor with a 5' extension ⇌ a single-stranded RNA + an uncharged tRNA  (intracellular)
   Genes: MetaCyc_GHE9_292_MONOMER or MetaCyc_GHE9_499_MONOMER or MetaCyc_GHE9_1907_MONOMER

452. MNXR24323_i, EC 3.1.26.12
   RNase G degradation substrate mRNA ⇌ 2 a single-stranded RNA  (intracellular)
   Genes: MetaCyc_GHE9_292_MONOMER or MetaCyc_GHE9_499_MONOMER or MetaCyc_GHE9_1907_MONOMER

453. MNXR19663_i, EC 3.1.26.3
   RNase III mRNA processing substrate ⇌ RNase III processing product mRNA + 2 a single-stranded RNA  (intracellular)
   Genes: MetaCyc_GHE9_292_MONOMER or MetaCyc_GHE9_499_MONOMER or MetaCyc_GHE9_1907_MONOMER or MetaCyc_GHE9_378_MONOMER

454. MNXR38000_i, EC 2.7.7.56
   ribonucleoside diphosphate + an uncharged tRNA ⇌ a tRNA precursor with a short 3' extension + phosphate  (intracellular)
   Genes: MetaCyc_GHE9_2197_MONOMER

455. MNXR38002_i, EC 3.1.13.5
   a tRNA precursor with a short 3' extension ⇌ an uncharged tRNA + a nucleoside monophosphate  (intracellular)
   Genes: MetaCyc_GHE9_1907_MONOMER

456. MNXR38004_i, EC 3.1.13.1
   a nucleoside monophosphate ⇌ mutated tRNA  (intracellular)
   Genes: MetaCyc_GHE9_2482_MONOMER

457. MNXR37944_i, EC 3.1.13.1
   a tRNA precursor with a 5' extension and a long 3' trailer ⇌ a tRNA precursor with a 5' extension + a nucleoside monophosphate  (intracellular)
   Genes: MetaCyc_GHE9_2482_MONOMER

458. MNXR37999_i, EC 2.7.7.56
   ribonucleoside diphosphate + a tRNA precursor with a 5' extension ⇌ a tRNA precursor with a 5' extension and a short 3' extension + phosphate  (intracellular)
   Genes: MetaCyc_GHE9_2197_MONOMER

459. MNXR38001_i, EC 3.1.13.5
   a tRNA precursor with a 5' extension and a short 3' extension ⇌ a tRNA precursor with a 5' extension + a nucleoside monophosphate  (intracellular)
   Genes: MetaCyc_GHE9_1907_MONOMER

460. MNXR61655_i, EC 3.1.26.4
   H2O + a RNA-DNA hybrid ⇌ DNA + a nucleoside monophosphate  (intracellular)
   Genes: MetaCyc_GHE9_1536_MONOMER

461. MNXR61637_i, EC 3.1.11.6
   H2O + single-stranded DNA ⇌ a single-stranded oligodeoxyribonucleotide + a nucleoside monophosphate  (intracellular)
   Genes: MetaCyc_GHE9_1121_MONOMER

462. MNXR61639_i, EC 3.1.13.3
   H2O + oligonucleotide ⇌ a nucleoside monophosphate  (intracellular)
   Genes: MetaCyc_GHE9_1772_MONOMER

463. MNXR36846_i, EC 3.1.11.2
   DNA ⇌ DNA + a nucleoside monophosphate  (intracellular)
   Genes: MetaCyc_GHE9_1222_MONOMER

464. MNXR61646_i, EC 3.1.21.4, 3.1.21.5
   H2O + DNA ⇌ a double stranded DNA with 5'-terminal phosphate  (intracellular)
   Genes: MetaCyc_GHE9_2571_MONOMER

465. MNXR36914_i, EC 3.2.2.23
   DNA + 2,6-diamino-5-formamido-4-hydroxypyrimidine ⇌ a DNA containing ring-opened 7-methylguanine + H2O  (intracellular)
   Genes: MetaCyc_GHE9_387_MONOMER

466. Deoxynucleoside triphosphate:DNA deoxynucleotidyltransferase, EC 2.7.7.31, 2.7.7.49, 2.7.7.7
   2'-deoxyribonucleoside triphosphate + DNA ⇌ diphosphate(3-) + DNA  (intracellular)
   Genes: MetaCyc_GHE9_50_MONOMER or MetaCyc_GHE9_452_MONOMER or MetaCyc_GHE9_588_MONOMER or MetaCyc_GHE9_4_MONOMER or MetaCyc_GHE9_430_MONOMER or MetaCyc_GHE9_883_MONOMER or MetaCyc_GHE9_1095_MONOMER or MetaCyc_GHE9_1244_MONOMER or MetaCyc_GHE9_1437_MONOMER or MetaCyc_GHE9_1595_MONOMER

467. MNXR20176_i, EC 6.3.4.15
   a biotinylated [BCCP monomer] + diphosphate(3-) + AMP ⇌ a [biotin-carboxyl-carrier protein monomer] + ATP + biotin  (intracellular)
   Genes: MetaCyc_GHE9_356_MONOMER

468. MNXR21418_i, EC 2.7.7.80
   a carboxy-adenylated small subunit of molybdopterin synthase + diphosphate(3-) ⇌ a small subunit of molybdopterin synthase + ATP  (intracellular)

469. MNXR63500_i, EC 2.8.1.12
   2 a small subunit of molybdopterin synthase + molybdopterin(3-) ⇌ 2 a thiocarboxylated small subunit of molybdopterin synthase + precursor Z + H2O  (intracellular)
   Genes: MetaCyc_GHE9_733_MONOMER

470. MNXR22178_i, EC 2.8.1.11
   a carboxy-adenylated small subunit of molybdopterin synthase + an [L-cysteine desulfurase]-S-sulfanyl-L-cysteine ⇌ a thiocarboxylated small subunit of molybdopterin synthase + AMP + an L-cysteine desulfurase  (intracellular)

471. MNXR22265_i
   AMP + an L-cysteine desulfurase + a thiocarboxy-adenylated-[ThiS-Protein] ⇌ an [L-cysteine desulfurase]-S-sulfanyl-L-cysteine + a carboxy-adenylated-[ThiS sulfur-carrier protein]  (intracellular)

472. MNXR24160_i, EC 2.8.1.7
   L-cysteine zwitterion + an L-cysteine desulfurase ⇌ L-alanine zwitterion + an [L-cysteine desulfurase]-S-sulfanyl-L-cysteine  (intracellular)
   Genes: MetaCyc_GHE9_1691_MONOMER

473. MNXR49832_i, EC 2.8.1.7
   L-cysteine zwitterion + a [ThiI sulfur-carrier protein]-L-cysteine ⇌ a [ThiI sulfur-carrier protein]-S-sulfanylcysteine + L-alanine zwitterion  (intracellular)
   Genes: MetaCyc_GHE9_1691_MONOMER

474. MNXR24016_i
   a ThiI sulfur-carrier protein + AMP + a thiocarboxy-adenylated-[ThiS-Protein] ⇌ a [ThiI sulfur-carrier protein]-S-sulfanylcysteine + a carboxy-adenylated-[ThiS sulfur-carrier protein]  (intracellular)

475. MNXR9544_i, EC 4.1.99.18
   diphosphate(3-) + precursor Z ⇌ GTP  (intracellular)
   Genes: MetaCyc_GHE9_738_MONOMER

476. MNXR63502_i, EC 2.7.7.75
   H(+) + ATP + molybdopterin(3-) ⇌ diphosphate(3-) + adenylyl-molybdopterin  (intracellular)

477. adenylyl-molybdopterin:molybdate molybdate transferase (AMP-forming), EC 2.10.1.1
   H(+) + molybdic acid + adenylyl-molybdopterin ⇌ 3 H(+) + AMP + H2O + MoO2-molybdopterin cofactor  (intracellular)
   Genes: MetaCyc_GHE9_739_MONOMER

478. MNXR20784_i, EC 6.3.4.5
   H(+) + canavaninosuccinate + diphosphate(3-) + AMP ⇌ O-ureidohomoserine + ATP + L-aspartate(1-)  (intracellular)
   Genes: MetaCyc_GHE9_1905_MONOMER

479. MNXR20434_i, EC 2.7.7.42
   ATP + a glutamine synthase ⇌ diphosphate(3-) + adenylyl-glutamine synthase  (intracellular)
   Genes: MetaCyc_GHE9_1205_MONOMER

480. MNXR24306_i, EC 3.1.26.12
   a polycistronic tRNA precursor ⇌ a polycistronic tRNA precursor + a tRNA precursor with a 5' extension and a long 3' trailer  (intracellular)
   Genes: MetaCyc_GHE9_292_MONOMER or MetaCyc_GHE9_499_MONOMER or MetaCyc_GHE9_1907_MONOMER

481. MNXR63853_i
   polynucleotide ⇌ tRNA containing 5,6-dihydrouridine  (intracellular)
   Genes: MetaCyc_GHE9_822_MONOMER

482. MNXR61873_i, EC 3.1.1.29
   H2O + N-substituted aminoacyl-tRNA ⇌ an N-substituted amino acid + polynucleotide  (intracellular)
   Genes: MetaCyc_GHE9_188_MONOMER

483. MNXR22864_i
   H2O + formyl-isoglutamine ⇌ formate + L-isoglutamine  (intracellular)

484. MNXR24226_i
   H(+) + NH4(+) ⇌ NH4(+)  (intracellular)

485. R07641, EC 6.3.4.16, 6.3.5.5
   2 H(+) + carbamoyl phosphate(2-) + 2 ADP + phosphate ⇌ NH4(+) + 2 ATP + bicarbonate  (intracellular)
   Genes: MetaCyc_GHE9_352_MONOMER or MetaCyc_GHE9_858_MONOMER or MetaCyc_GHE9_859_MONOMER

486. MNXR6776_i, EC 4.1.1.31
   oxaloacetate + phosphate ⇌ bicarbonate + phosphoenolpyruvate  (intracellular)
   Genes: MetaCyc_GHE9_1861_MONOMER

487. MNXR61852_i, EC 6.4.1.2
   H(+) + ADP + phosphate + malonyl-CoA ⇌ acetyl-CoA(4-) + ATP + bicarbonate  (intracellular)
   Genes: MetaCyc_GHE9_177_MONOMER or MetaCyc_GHE9_1194_MONOMER or MetaCyc_GHE9_1195_MONOMER

488. MNXR20175_i, EC 6.3.4.14
   H(+) + a carboxylated-biotinylated [BCCP dimer] + ADP + phosphate ⇌ ATP + bicarbonate + a biotinylated [BCCP dimer]  (intracellular)
   Genes: MetaCyc_GHE9_1194_MONOMER

489. MNXR63875_i, EC 6.4.1.2
   a biotinylated [BCCP dimer] + malonyl-CoA ⇌ a carboxylated-biotinylated [BCCP dimer] + acetyl-CoA(4-)  (intracellular)

490. MNXR22346_i, EC 3.1.2.-
   H2O + 3-[(3aS,4S,5R,7aS)-5-hydroxy-7a-methyl-1-oxo-octahydro-1H-inden-4-yl]-3-oxopropanoyl-CoA ⇌ H(+) + 3-[(3aS,4S,5R,7aS)-5-hydroxy-7a-methyl-1-oxo-octahydro-1H-indene-4-carboxylate + acetyl-CoA(4-)  (intracellular)

491. MNXR61995_i, EC 2.3.1.16
   CoA + 3-oxo-fatty acyl-CoA(4-) ⇌ acetyl-CoA(4-) + a 2,3,4-saturated fatty acyl CoA  (intracellular)
   Genes: MetaCyc_GHE9_2270_MONOMER

492. MNXR63113_i, EC 2.3.1.16
   CoA + 3-oxodecanoyl-CoA ⇌ acetyl-CoA(4-) + octanoyl-CoA(4-)  (intracellular)

493. MNXR21332_i, EC 2.3.1.16
   CoA + 4-hydroxybenzoyl-acetyl-CoA ⇌ acetyl-CoA(4-) + 4-hydroxybenzoyl-CoA(4-)  (intracellular)
   Genes: MetaCyc_GHE9_2270_MONOMER

494. MNXR62627_i, EC 2.3.1.16
   CoA + 3-oxohexanoyl-CoA ⇌ acetyl-CoA(4-) + butanoyl-CoA  (intracellular)

495. MNXR22325_i, EC 2.3.1.16
   CoA + 3,22-dioxochol-4-en-24-oyl-CoA ⇌ acetyl-CoA(4-) + 3-oxo-23,24-bisnorchol-4-en-22-oyl-CoA  (intracellular)
   Genes: MetaCyc_GHE9_2270_MONOMER

496. MNXR63213_i, EC 2.3.1.174
   CoA + 3-oxoadipyl-CoA(5-) ⇌ acetyl-CoA(4-) + succinyl-CoA  (intracellular)
   Genes: MetaCyc_GHE9_1290_MONOMER

497. MNXR62144_i, EC 2.8.3.6
   succinate(2-) + 4-methyl-3-oxoadipyl-CoA ⇌ 4-methyl-3-oxoadipate + succinyl-CoA  (intracellular)
   Genes: MetaCyc_GHE9_1291_MONOMER or MetaCyc_GHE9_1292_MONOMER

498. MNXR61631_i, EC 2.8.3.6
   3-oxoadipate + succinyl-CoA ⇌ 3-oxoadipyl-CoA(5-) + succinate(2-)  (intracellular)
   Genes: MetaCyc_GHE9_1291_MONOMER or MetaCyc_GHE9_1292_MONOMER

499. MNXR52112_i, EC 1.3.5.4
   succinate(2-) + a menaquinone ⇌ a menaquinol + fumarate(2-)  (intracellular)
   Genes: MetaCyc_GHE9_112_MONOMER

500. MNXR63934_i, EC 1.3.5.3
   protoporphyrinogen(2-) + 3 a menaquinone ⇌ 3 a menaquinol + Protoporphyrin  (intracellular)

501. MNXR52452_i, EC 1.1.5.4
   a menaquinol + oxaloacetate ⇌ a menaquinone + (S)-malate  (intracellular)

502. MNXR22505_i, EC 4.3.2.1
   L-canavanine + fumarate(2-) ⇌ canavaninosuccinate  (intracellular)
   Genes: MetaCyc_GHE9_98_MONOMER

503. MNXR61630_i, EC 2.8.3.5
   3-oxo monocarboxylic acid + succinyl-CoA ⇌ 3-oxo-fatty acyl-CoA(4-) + succinate(2-)  (intracellular)
   Genes: MetaCyc_GHE9_1625_MONOMER or MetaCyc_GHE9_1626_MONOMER

504. MNXR64155_i, EC 2.8.3.5
   acetoacetate + succinyl-CoA ⇌ succinate(2-) + acetoacetyl-CoA  (intracellular)
   Genes: MetaCyc_GHE9_1625_MONOMER or MetaCyc_GHE9_1626_MONOMER

505. MNXR61623_i, EC 2.8.3.9
   acetoacetate + butanoyl-CoA ⇌ butyrate + acetoacetyl-CoA  (intracellular)

506. MNXR63284_i, EC 1.1.1.36
   H(+) + NADPH + acetoacetyl-CoA ⇌ (R)-3-hydroxybutanoyl-CoA(4-) + NADP(+)  (intracellular)
   Genes: MetaCyc_GHE9_533_MONOMER

507. reduced-riboflavin:NADP+ oxidoreductase, EC 1.5.1.30, 1.5.1.41
   2 H(+) + riboflavin + NADPH ⇌ H(+) + reduced riboflavin + NADP(+)  (intracellular)
   Genes: MetaCyc_GHE9_1495_MONOMER

508. MNXR61879_i, EC 2.3.1.109
   H(+) + CoA + N(2)-(3-carboxylatopropionyl)-L-arginine(1-) ⇌ L-argininium(1+) + succinyl-CoA  (intracellular)

509. MNXR55229_i
   3 H(+) + acetyl-CoA(4-) + 3-hydroxyadipyl-CoA ⇌ CoA + 2-[(1R,6S)-1,6-dihydroxycyclohexa-2,4-dien-1-yl]acetyl-coA + 2 H2O  (intracellular)
   Genes: MetaCyc_GHE9_777_MONOMER or MetaCyc_GHE9_1051_MONOMER or MetaCyc_GHE9_1545_MONOMER

510. MNXR63950_i, EC 2.3.1.16, 2.3.1.n11
   CoA + 3-oxo-5,6-dehydrosuberyl-CoA ⇌ acetyl-CoA(4-) + 2,3-dehydroadipyl-CoA  (intracellular)
   Genes: MetaCyc_GHE9_1266_MONOMER

511. MNXR63951_i, EC 4.2.1.17
   H2O + 2,3-dehydroadipyl-CoA ⇌ 3-hydroxyadipyl-CoA  (intracellular)
   Genes: MetaCyc_GHE9_777_MONOMER or MetaCyc_GHE9_1051_MONOMER or MetaCyc_GHE9_1545_MONOMER or MetaCyc_GHE9_10_MONOMER or MetaCyc_GHE9_351_MONOMER or MetaCyc_GHE9_393_MONOMER or MetaCyc_GHE9_1264_MONOMER or MetaCyc_GHE9_1546_MONOMER

512. MNXR22800_i
   2 a biotinylated [BCCP monomer] ⇌ a biotinylated [BCCP dimer]  (intracellular)

513. MNXR63988_i, EC 1.17.4.-
   H2O + dGDP + an oxidized NrdH glutaredoxin-like protein ⇌ GDP(2-) + a reduced NrdH glutaredoxin-like protein  (intracellular)

514. MNXR63987_i, EC 1.17.4.-
   H2O + dADP + an oxidized NrdH glutaredoxin-like protein ⇌ ADP + a reduced NrdH glutaredoxin-like protein  (intracellular)

515. MNXR62119_i, EC 1.17.4.-
   CDP + an oxidized NrdH glutaredoxin-like protein ⇌ H2O + dCDP + a reduced NrdH glutaredoxin-like protein  (intracellular)

516. MNXR63986_i, EC 1.17.4.-
   UDP + a reduced NrdH glutaredoxin-like protein ⇌ H2O + dUDP + an oxidized NrdH glutaredoxin-like protein  (intracellular)

517. MNXR55552_i, EC 2.7.6.5
   H(+) + guanosine 3',5'-bis(diphosphate) + AMP ⇌ ATP + GDP(2-)  (intracellular)
   Genes: MetaCyc_GHE9_388_MONOMER or MetaCyc_GHE9_2047_MONOMER

518. Itaconate:CoA ligase (GDP-forming), EC 6.2.1.4
   H(+) + CoA + itaconate(2-) + GTP ⇌ itaconyl-CoA(5-) + GDP(2-) + phosphate  (intracellular)
   Genes: MetaCyc_GHE9_118_MONOMER

519. MNXR22144_i, EC 3.1.1.32
   H2O + 1-palmitoyl-2-linoleoyl-phosphatidylcholine ⇌ H(+) + palmitate + 2-18:2(9Z,12Z)-lysophosphatidylcholine  (intracellular)

520. MNXR21031_i
   (5-hydroxyindol-3-yl)acetaldehyde + L-cysteine zwitterion ⇌ 5-hydroxyindole thiazolidine carboxylate + H2O  (intracellular)

521. MNXR23192_i
   H(+) + HSO(3)(-) ⇌ HSO(3)(-)  (intracellular)

522. superoxide:superoxide oxidoreductase, EC 1.15.1.1
   2 H(+) + 2 superoxide ⇌ hydrogen peroxide + dioxygen  (intracellular)
   Genes: MetaCyc_GHE9_2275_MONOMER

523. MNXR22261_i, EC 1.4.3.19
   H(+) + 2-iminoacetate + hydrogen peroxide ⇌ glycine + dioxygen  (intracellular)

524. MNXR36124_i, EC 3.4.11.2
   S-alkyl-L-cysteine + glycine ⇌ a [Cys-Gly]-S-conjugate + H2O  (intracellular)
   Genes: MetaCyc_GHE9_1539_MONOMER

525. MNXR63160_i, EC 3.4.11.2
   H2O + 4-hydroxy-2-nonenal-[Cys-Gly] conjugate ⇌ glycine + 4-hydroxy-2-nonenal-[L-Cys] conjugate  (intracellular)

526. MNXR26467_i, EC 1.7.3.3
   H(+) + urate + H2O + dioxygen ⇌ 5-hydroxyisouric acid + hydrogen peroxide  (intracellular)

527. MNXR22215_i
   2 Fe(2+) + 2 dioxygen ⇌ 2 Fe(3+) + 2 superoxide  (intracellular)

528. MNXR62621_i
   H(+) + Fe(2+) + hydrogen peroxide ⇌ Fe(3+) + H2O + hydroxyl  (intracellular)

529. MNXR62372_i
   H(+) + 8-oxo-dGTP ⇌ dGTP(3-) + hydroxyl  (intracellular)

530. MNXR62371_i
   H(+) + 8-oxo-GTP ⇌ GTP + hydroxyl  (intracellular)

531. MNXR49244_i, EC 1.1.5.-
   pyruvate + an electron-transfer-related quinol ⇌ an electron-transfer-related quinone + (R)-lactate  (intracellular)

532. MNXR22557_i
   pyruvate + hydroxylamine ⇌ H2O + pyruvate oxime  (intracellular)

533. MNXR36760_i, EC 1.3.8.5
   an oxidized electron-transfer flavoprotein + 2-methylbutanoyl-CoA ⇌ a reduced electron-transfer flavoprotein + 2-methylbut-2-enoyl-CoA  (intracellular)

534. MNXR63856_i
   sn-glycerol 1-phosphate(2-) + a diacylglycerol prolipoprotein ⇌ a prolipoprotein + sn-glycerol 3-phosphate(2-)  (intracellular)
   Genes: MetaCyc_GHE9_1373_MONOMER or MetaCyc_GHE9_2362_MONOMER

535. MNXR61799_i, EC 3.4.23.36
   a prolipoprotein + H2O ⇌ a cleaved lipoprotein signal peptide + lipoprotein  (intracellular)
   Genes: MetaCyc_GHE9_412_MONOMER or MetaCyc_GHE9_1383_MONOMER